Salicylic acid signaling

Organism: Nelumbo nucifera
Source: Plant Reactome R-NNU-6788019

Inferred computationally, by protein orthology, from the curated rice pathway; names of forms and residue numbers follow that pathway's proteins.

Part of: Hormone signaling, transport, and metabolism

Steps (the source gives no order; links and order are inferred where one step's product is used by another):

(1) NPR1/NH1 activated by SA and Cu2+
Inputs: Cu2+ + ST + Homologues of OsNH1/NPR1 like (OS01G0194300)
Outputs: activated NPR1/NH1
Location: cytosol
Where:
  ST = salicylate
  Homologues of OsNH1/NPR1 like (OS01G0194300) = any of NNU_20942-RA, NNU_11926-RA
  activated NPR1/NH1 = complex of Cu2+, ST, Homologues of OsNH1/NPR1 like (OS01G0194300)
Next: step 2

(2) Nuclear uptake of activated NPR1/NH1
Inputs: activated NPR1/NH1 [cytosol]
Outputs: activated NPR1/NH1 [nucleoplasm]
Next: step 3

(3) TGA2/4 like binds activated NPR1/NH1
Inputs: activated NPR1/NH1 + TGA2/4 like
Outputs: TGA/activated NPR1
Location: nucleoplasm
Where:
  TGA2/4 like = any of NNU_24187-RA, Homologues of OS01G0859500
  Homologues of OS01G0859500 = any of NNU_25393-RA, NNU_19023-RA
  TGA/activated NPR1 = complex of activated NPR1/NH1, TGA2/4 like

(4) Cu2+ Salicylic acid activate NPR3/NPR4
Inputs: NPR3 like/NPR4 like + Cu2+ + ST
Outputs: activated NPR3/NPR4
Location: cytosol
Where:
  NPR3 like/NPR4 like = any of NNU_22750-RA, NNU_14537-RA
  activated NPR3/NPR4 = complex of Cu2+, ST, NPR3 like/NPR4 like
Next: step 5

(5) Proteasomal degradation of OsNH1/NPR1 like
Inputs: Homologues of OsNH1/NPR1 like (OS01G0194300)
Location: cytosol
Activators (+): activated NPR3/NPR4

(6) Transcription of JAZ8 like
Outputs: JAZ8 like
Location: nucleoplasm
Where:
  JAZ8 like = any of Homologues of JAZ (Os03g0180800), Homologues of JAZ1 like (LOC_Os03g28940)
  Homologues of JAZ (Os03g0180800) = any of NNU_20686-RA, NNU_17425-RA
  Homologues of JAZ1 like (LOC_Os03g28940) = any of NNU_11760-RA, NNU_10684-RA, NNU_05052-RA

(7) Transcription of OSNAC4
Outputs: Homologues of OsNAC4 (Os01g0816100)
Location: nucleoplasm
Activators (+): Phosphorylated WRKY 45
Where:
  Homologues of OsNAC4 (Os01g0816100) = any of NNU_02619-RA, NNU_03092-RA, NNU_10122-RA

(8) SA binds and activates OsMPK6
Inputs: ST + NNU_12448-RA
Outputs: activated MPK6
Location: cytosol
Where:
  activated MPK6 = complex of ST, NNU_12448-RA

(9) Homologous recombiantion DNA repair (RAD51)
Inputs: NNU_11714-RA + DNA breakage
Outputs: Homologous recombination/ DNA repair
Location: nucleoplasm
Activators (+): salicylate

Genes (17): NNU_02619-RA, NNU_03092-RA, NNU_05052-RA, NNU_10122-RA, NNU_10684-RA, NNU_11714-RA, NNU_11760-RA, NNU_11926-RA, NNU_12448-RA, NNU_14537-RA, NNU_17425-RA, NNU_19023-RA, NNU_20686-RA, NNU_20942-RA, NNU_22750-RA, NNU_24187-RA, NNU_25393-RA